IMP biosynthesis via de novo pathway in Kribbella pittospori

Class: Purine metabolism. Proteins placed by automatic annotation (unreviewed entries).

Sub-pathway: IMP from 5-formamido-1-(5-phospho-D-ribosyl)imidazole-4-carboxamide
Step 1 of 1: IMP cyclohydrolase (EC 3.5.4.10); phosphoribosylaminoimidazolecarboxamide formyltransferase (EC 2.1.2.3). Genes: purH (E0H73_08360, A0A4R0KYG0)
  IMP + H2O = 5-formamido-1-(5-phospho-D-ribosyl)imidazole-4-carboxamide [RHEA:18445]
  (6R)-10-formyltetrahydrofolate + 5-amino-1-(5-phospho-beta-D-ribosyl)imidazole-4-carboxamide = 5-formamido-1-(5-phospho-D-ribosyl)imidazole-4-carboxamide + (6S)-5,6,7,8-tetrahydrofolate [RHEA:22192]

Sub-pathway: N(1)-(5-phospho-D-ribosyl)glycinamide from 5-phospho-alpha-D-ribose 1-diphosphate
Step 1 of 2: amidophosphoribosyltransferase (EC 2.4.2.14). Genes: purF (E0H73_27955, A0A4R0KE57)
  5-phospho-beta-D-ribosylamine + L-glutamate + diphosphate = 5-phospho-alpha-D-ribose 1-diphosphate + L-glutamine + H2O [RHEA:14905]
Step 2 of 2: phosphoribosylamine--glycine ligase (EC 6.3.4.13). Genes: purD (E0H73_22070, A0A4R0KMM9)
  5-phospho-beta-D-ribosylamine + glycine + ATP = N(1)-(5-phospho-beta-D-ribosyl)glycinamide + ADP + phosphate + H(+) [RHEA:17453]

Sub-pathway: N(2)-formyl-N(1)-(5-phospho-D-ribosyl)glycinamide from N(1)-(5-phospho-D-ribosyl)glycinamide (10-formyl THF route)
Step 1 of 1: phosphoribosylglycinamide formyltransferase 1 (EC 2.1.2.2). Genes: purN (E0H73_08365, A0A4R0KWA9)
  N(1)-(5-phospho-beta-D-ribosyl)glycinamide + (6R)-10-formyltetrahydrofolate = N(2)-formyl-N(1)-(5-phospho-beta-D-ribosyl)glycinamide + (6S)-5,6,7,8-tetrahydrofolate + H(+) [RHEA:15053]

Sub-pathway: 5-amino-1-(5-phospho-D-ribosyl)imidazole from N(2)-formyl-N(1)-(5-phospho-D-ribosyl)glycinamide
Step 1 of 2: phosphoribosylformylglycinamidine synthase (EC 6.3.5.3). Genes: purL (E0H73_22185, A0A4R0KHI3), purS (E0H73_22170, A0A4R0KI53)
  N(2)-formyl-N(1)-(5-phospho-beta-D-ribosyl)glycinamide + L-glutamine + ATP + H2O = 2-formamido-N(1)-(5-O-phospho-beta-D-ribosyl)acetamidine + L-glutamate + ADP + phosphate + H(+) [RHEA:17129]
Step 1 of 2: phosphoribosylformylglycinamidine synthase (EC 6.3.5.3); glutaminase (EC 3.5.1.2). Genes: purQ (E0H73_22175, A0A4R0KMP7)
  N(2)-formyl-N(1)-(5-phospho-beta-D-ribosyl)glycinamide + L-glutamine + ATP + H2O = 2-formamido-N(1)-(5-O-phospho-beta-D-ribosyl)acetamidine + L-glutamate + ADP + phosphate + H(+) [RHEA:17129]
  L-glutamine + H2O = L-glutamate + NH4(+) [RHEA:15889]
Step 2 of 2: phosphoribosylformylglycinamidine cyclo-ligase (EC 6.3.3.1). Genes: purM (E0H73_27960, A0A4R0KEI3)
  2-formamido-N(1)-(5-O-phospho-beta-D-ribosyl)acetamidine + ATP = 5-amino-1-(5-phospho-beta-D-ribosyl)imidazole + ADP + phosphate + H(+) [RHEA:23032]

Sub-pathway: 5-amino-1-(5-phospho-D-ribosyl)imidazole-4-carboxylate from 5-amino-1-(5-phospho-D-ribosyl)imidazole (N5-CAIR route)
Step 1 of 2: 5-(carboxyamino)imidazole ribonucleotide synthase (EC 6.3.4.18). Genes: purK (E0H73_07380, A0A4R0KTI2)
  5-amino-1-(5-phospho-beta-D-ribosyl)imidazole + hydrogencarbonate + ATP = 5-carboxyamino-1-(5-phospho-D-ribosyl)imidazole + ADP + phosphate + 2 H(+) [RHEA:19317]
Step 2 of 2: 5-(carboxyamino)imidazole ribonucleotide mutase (EC 5.4.99.18). Genes: purE (E0H73_07375, A0A4R0KUQ6)
  5-carboxyamino-1-(5-phospho-D-ribosyl)imidazole + H(+) = 5-amino-1-(5-phospho-D-ribosyl)imidazole-4-carboxylate [RHEA:13193]

Sub-pathway: 5-amino-1-(5-phospho-D-ribosyl)imidazole-4-carboxamide from 5-amino-1-(5-phospho-D-ribosyl)imidazole-4-carboxylate
Step 1 of 2: phosphoribosylaminoimidazolesuccinocarboxamide synthase (EC 6.3.2.6). Genes: purC (E0H73_22145, A0A4V2MAH9)
  5-amino-1-(5-phospho-D-ribosyl)imidazole-4-carboxylate + L-aspartate + ATP = (2S)-2-[5-amino-1-(5-phospho-beta-D-ribosyl)imidazole-4-carboxamido]succinate + ADP + phosphate + 2 H(+) [RHEA:22628]
Step 2 of 2: adenylosuccinate lyase (EC 4.3.2.2). Genes: E0H73_22090 (A0A4V2MAH8)
  (2S)-2-[5-amino-1-(5-phospho-beta-D-ribosyl)imidazole-4-carboxamido]succinate = 5-amino-1-(5-phospho-beta-D-ribosyl)imidazole-4-carboxamide + fumarate [RHEA:23920]
  N(6)-(1,2-dicarboxyethyl)-AMP = fumarate + AMP [RHEA:16853]
